# RNA biosynthesis > RNA polymerase II-dependent transcription > transcription elongation > PAF1C transcription initiation and elongation complex

Organism: Carica papaya
Source: MapMan bin assignment (PLAZA 5.0)

RNA biosynthesis > RNA polymerase II-dependent transcription > transcription elongation > PAF1C transcription initiation and elongation complex > component ELF7/PAF1 (2):
- Cpa.g.sc109.1
- Cpa.g.sc109.3

RNA biosynthesis > RNA polymerase II-dependent transcription > transcription elongation > PAF1C transcription initiation and elongation complex > component VIP5/RTF1 (1):
- Cpa.g.sc27.76

RNA biosynthesis > RNA polymerase II-dependent transcription > transcription elongation > PAF1C transcription initiation and elongation complex > component VIP6/CTR9 (1):
Cpa.g.sc28.63

RNA biosynthesis > RNA polymerase II-dependent transcription > transcription elongation > PAF1C transcription initiation and elongation complex > component CDC73/PHP (1):
Cpa.g.sc58.86

RNA biosynthesis > RNA polymerase II-dependent transcription > transcription elongation > PAF1C transcription initiation and elongation complex > component VIP3/SKI8 (1):
Cpa.g.sc28.112

Identifier: 15.3.5.1
Parent bin: RNA biosynthesis > RNA polymerase II-dependent transcription > transcription elongation
Child terms with annotated genes: RNA biosynthesis > RNA polymerase II-dependent transcription > transcription elongation > PAF1C transcription initiation and elongation complex > component ELF7/PAF1 (2); RNA biosynthesis > RNA polymerase II-dependent transcription > transcription elongation > PAF1C transcription initiation and elongation complex > component VIP5/RTF1 (1); RNA biosynthesis > RNA polymerase II-dependent transcription > transcription elongation > PAF1C transcription initiation and elongation complex > component VIP6/CTR9 (1); RNA biosynthesis > RNA polymerase II-dependent transcription > transcription elongation > PAF1C transcription initiation and elongation complex > component CDC73/PHP (1); RNA biosynthesis > RNA polymerase II-dependent transcription > transcription elongation > PAF1C transcription initiation and elongation complex > component VIP3/SKI8 (1)
